EMBL GEMs Catenuloplanes japonicus NRRL B 16061: Murein Recycling
Organism: Catenuloplanes japonicus NRRL B 16061
28 reactions and 20 genes.
The model file names no subsystems; reactions are grouped by the subsystem or pathway that their identifiers have in BiGG, VMH, KEGG or MetaCyc, so a group may be only a fragment of its pathway.

- D-Alanyl-D-alanine + H2O -> 2 D-Alanine in the cytosol. D-alanine-D-alanine dipeptidase (EC 3.4.13.22), encoded by WP_085067374.1.
- H2O + Two disacharide linked murein units, pentapeptide crosslinked tetrapeptide (A2pm->D-ala) (middle of chain) -> Two linked disacharide pentapeptide and tetrapeptide murein units (uncrosslinked, middle of chain) in the periplasm. Murein D,D-endopeptidase (murein5px4p) (periplasm), encoded by WP_085066912.1.
- H2O + Three disacharide linked murein units (tetrapeptide crosslinked tetrapeptide (A2pm->D-ala) & tetrapeptide corsslinked tetrapeptide (A2pm->D-ala)) (middle of chain) -> Three disacharide linked murein units (tetrapeptide crosslinked tetrapeptide (A2pm->D-ala), one uncrosslinked tetrapaptide) (middle of chain) in the periplasm. Murein D,D-endopeptidase (murein4px4px4p) (periplasm), encoded by WP_085066912.1.
- Three disacharide linked murein units (tetrapeptide crosslinked tetrapeptide (A2pm->D-ala), one uncrosslinked tetrapaptide) (middle of chain) -> N-Acetyl-D-glucosamine(anhydrous)N-Acetylmuramyl-tetrapeptide + Two disacharide linked murein units, tetrapeptide corsslinked tetrapeptide (A2pm->D-ala) (middle of chain) in the periplasm. Murein lytic transglycosylase (murein4px4p4p) (periplasm), encoded by WP_033346010.1.
- N-Acetyl-D-glucosamine(anhydrous)N-Acetylmuramyl-tetrapeptide + H2O -> L-alanine-D-glutamate-meso-2,6-diaminoheptanedioate-D-alanine + N-Acetyl-D-glucosamine(anhydrous)N-Acetylmuramic acid in the periplasm. N-Acetyl-D-glucosamine(anhydrous)N-Acetylmuramyl-tetrapeptide amidase (periplasm), encoded by WP_033342086.1.
- ATP [cytosol] + H2O [cytosol] + L-alanine-D-glutamate-meso-2,6-diaminoheptanedioate-D-alanine [periplasm] -> L-alanine-D-glutamate-meso-2,6-diaminoheptanedioate-D-alanine [cytosol] + ADP [cytosol] + H+ [cytosol] + Phosphate [cytosol]. Tetrapeptide (LalaDgluMdapDala) transport via ABC system (periplasm), encoded by (WP_033339803.1 and WP_033341357.1 and WP_033346657.1 and WP_033346667.1 and WP_085066594.1) or (WP_033341171.1 and WP_033341357.1 and WP_033346657.1 and WP_033346667.1 and WP_085066594.1).
- L-alanine-D-glutamate-meso-2,6-diaminoheptanedioate-D-alanine + H2O -> L-alanine-D-glutamate-meso-2,6-diaminoheptanedioate + D-Alanine in the cytosol. Tetrapeptide L,D-carboxypeptidase, encoded by WP_085066518.1.
- L-alanine-D-glutamate-meso-2,6-diaminoheptanedioate + ATP + UDP-N-acetylmuramate -> ADP + H+ + Phosphate + UDP-N-acetylmuramoyl-L-alanyl-D-gamma-glutamyl-meso-2,6-diaminopimelate in the cytosol. UDP-N-acetylmuramate:L-alanyl-gamma-D-glutamyl-meso-diaminopimelate ligase, no gene assigned.
- N-Acetyl-D-glucosamine(anhydrous)N-Acetylmuramyl-tetrapeptide [periplasm] + H+ [periplasm] -> N-Acetyl-D-glucosamine(anhydrous)N-Acetylmuramyl-tetrapeptide [cytosol] + H+ [cytosol]. GlcNAc-anhMurNAc tetrapeptide transport in via proton symport (periplasm), no gene assigned.
- N-Acetyl-D-glucosamine(anhydrous)N-Acetylmuramyl-tetrapeptide + H2O -> L-alanine-D-glutamate-meso-2,6-diaminoheptanedioate-D-alanine + N-Acetyl-D-glucosamine(anhydrous)N-Acetylmuramic acid in the cytosol. N-Acetyl-D-glucosamine(anhydrous)N-Acetylmuramyl-tetrapeptide amidase, encoded by WP_033342086.1.
- N-Acetyl-D-glucosamine(anhydrous)N-Acetylmuramic acid + H2O -> N-Acetyl-D-glucosamine + 1,6-anhydrous-N-Acetylmuramate in the cytosol. N-Acetyl-D-glucosamine(anhydrous)N-Acetylmuramyl beta -1,4-N-acetylglucosaminidase, encoded by WP_033337457.1 or WP_051798938.1.
- N-Acetyl-D-glucosamine + ATP -> N-Acetyl-D-glucosamine 6-phosphate + ADP + H+ in the cytosol. N-acetylglucosamine kinase (EC 2.7.1.59), encoded by WP_033337834.1.
- 1,6-anhydrous-N-Acetylmuramate + ATP + H2O -> N-acetylmuramate 6-phosphate + ADP + H+ in the cytosol. 1,6-anhydrous-N-Acetylmuramate kinase, no gene assigned.
- N-Acetyl-D-glucosamine(anhydrous)N-Acetylmuramyl-tetrapeptide + H2O -> D-Alanine + N-Acetyl-D-glucosamine(anhydrous)N-Acetylmuramyl-tripeptide in the cytosol. N-Acetyl-D-glucosamine(anhydrous)N-Acetylmuramyl-tetrapeptide L,D-carboxypeptidase, encoded by WP_085066518.1.
- N-Acetyl-D-glucosamine(anhydrous)N-Acetylmuramyl-tripeptide + H2O -> L-alanine-D-glutamate-meso-2,6-diaminoheptanedioate + N-Acetyl-D-glucosamine(anhydrous)N-Acetylmuramic acid in the cytosol. N-Acetyl-D-glucosamine(anhydrous)N-Acetylmuramyl-tripeptide amidase, encoded by WP_033342086.1.
- N-Acetyl-D-glucosamine(anhydrous)N-Acetylmuramyl-tripeptide + H2O -> N-Acetyl-D-glucosamine + 1,6-anhydrous-N-Acetylmuramyl-tripeptide in the cytosol. N-Acetyl-D-glucosamine(anhydrous)N-Acetylmuramyl-tripeptide beta -1,4-N-acetylglucosaminidase, encoded by WP_033337457.1 or WP_051798938.1.
- 1,6-anhydrous-N-Acetylmuramyl-tripeptide + H2O -> L-alanine-D-glutamate-meso-2,6-diaminoheptanedioate + 1,6-anhydrous-N-Acetylmuramate in the cytosol. Anhydrous-N-Acetylmuramyl-tripeptide amidase, encoded by WP_033342086.1.
- N-Acetyl-D-glucosamine(anhydrous)N-Acetylmuramyl-tetrapeptide + H2O -> N-Acetyl-D-glucosamine + 1,6-anhydrous-N-Acetylmuramyl-tetrapeptide in the cytosol. N-Acetyl-D-glucosamine(anhydrous)N-Acetylmuramyl-tetrapeptide beta -1,4-N-acetylglucosaminidase, encoded by WP_033337457.1 or WP_051798938.1.
- 1,6-anhydrous-N-Acetylmuramyl-tetrapeptide + H2O -> L-alanine-D-glutamate-meso-2,6-diaminoheptanedioate-D-alanine + 1,6-anhydrous-N-Acetylmuramate in the cytosol. Anhydrous-N-Acetylmuramyl-tetrapeptide amidase, encoded by WP_033342086.1.
- 1,6-anhydrous-N-Acetylmuramyl-tetrapeptide + H2O -> D-Alanine + 1,6-anhydrous-N-Acetylmuramyl-tripeptide in the cytosol. Anhydrous-N-Acetylmuramyl-tetrapeptide L,D-carboxypeptidase, encoded by WP_085066518.1.
- H2O + Two disacharide linked murein units, tetrapeptide corsslinked tetrapeptide (A2pm->D-ala) (middle of chain) -> Two linked disacharide tetrapeptide murein units (uncrosslinked, middle of chain) in the periplasm. Murein D,D-endopeptidase (murein4px4p) (periplasm), encoded by WP_085066912.1.
- Two linked disacharide tetrapeptide murein units (uncrosslinked, middle of chain) -> 2 N-Acetyl-D-glucosamine(anhydrous)N-Acetylmuramyl-tetrapeptide in the periplasm. Murein lytic transglycosylase (murein4p4p) (periplasm), encoded by WP_033346010.1.
- H2O + Two disacharide linked murein units, tripeptide crosslinked tripeptide (A2pm->A2pm) (middle of chain) -> Two linked disacharide tripeptide murein units (uncrosslinked, middle of chain) in the periplasm. Murein L,D-endopeptidase (murein3px3p) (periplasm), encoded by WP_033339549.1 or WP_033343925.1 or WP_033343926.1 or WP_033346669.1 or WP_063746890.1.
- Two linked disacharide tripeptide murein units (uncrosslinked, middle of chain) -> 2 N-Acetyl-D-glucosamine(anhydrous)N-Acetylmuramyl-tripeptide in the periplasm. Murein lytic transglycosylase (murein3p3p) (periplasm), encoded by WP_033346010.1.
- N-Acetyl-D-glucosamine(anhydrous)N-Acetylmuramyl-tripeptide + H2O -> L-alanine-D-glutamate-meso-2,6-diaminoheptanedioate + N-Acetyl-D-glucosamine(anhydrous)N-Acetylmuramic acid in the periplasm. N-Acetyl-D-glucosamine(anhydrous)N-Acetylmuramyl-tripeptide amidase (periplasm), encoded by WP_033342086.1.
- ATP [cytosol] + H2O [cytosol] + L-alanine-D-glutamate-meso-2,6-diaminoheptanedioate [periplasm] -> L-alanine-D-glutamate-meso-2,6-diaminoheptanedioate [cytosol] + ADP [cytosol] + H+ [cytosol] + Phosphate [cytosol]. Tripeptide (LalaDgluMdap) transport via ABC system (periplasm), encoded by (WP_033339477.1 and WP_033339803.1 and WP_033346657.1 and WP_033346667.1 and WP_085066594.1) or (WP_033339477.1 and WP_033341171.1 and WP_033346657.1 and WP_033346667.1 and WP_085066594.1).
- H2O + Two disacharide linked murein units, pentapeptide corsslinked tripeptide (A2pm->A2pm) (middle of chain) -> Two linked disacharide pentapeptide and tripeptide murein units (uncrosslinked, middle of chain) in the periplasm. Murein L,D-endopeptidase (murein5px3p) (periplasm), encoded by WP_033339549.1 or WP_033343925.1 or WP_033343926.1 or WP_033346669.1 or WP_063746890.1.
- Two linked disacharide tetrapeptide and tripeptide murein units (uncrosslinked, middle of chain) -> N-Acetyl-D-glucosamine(anhydrous)N-Acetylmuramyl-tripeptide + N-Acetyl-D-glucosamine(anhydrous)N-Acetylmuramyl-tetrapeptide in the periplasm. Murein lytic transglycosylase (murein4p3p) (periplasm), encoded by WP_033346010.1.

Genes: WP_033339477.1, WP_033339803.1, WP_033346657.1, WP_033346667.1, WP_085066594.1, WP_033341171.1, WP_085066518.1, WP_033341357.1, WP_033337834.1, WP_033342086.1, WP_033337457.1, WP_051798938.1, WP_085067374.1, WP_085066912.1, WP_033339549.1, WP_033343925.1, WP_033343926.1, WP_033346669.1, WP_063746890.1, WP_033346010.1